Pathway: mRNA surveillance pathway - Moniliophthora roreri
KEGG pathway mrr03015
Organism: Moniliophthora roreri (Eukaryotes > Fungi > Basidiomycetes > Agaricomycetes)
Projected from a reference pathway through KEGG orthologs, so not all of it need apply to this organism.
Class: Genetic Information Processing > Translation

The mRNA surveillance pathway is a quality control mechanism that detects and degrades abnormal mRNAs. These pathways include nonsense-mediated mRNA decay (NMD), nonstop mRNA decay (NSD), and no-go decay (NGD). NMD is a mechanism that eliminates mRNAs containing premature translation-termination codons (PTCs). In vertebrates, PTCs trigger efficient NMD when located upstream of an exon junction complex (EJC). Upf3, together with Upf1 and Upf2, may signal the presence of the PTC to the 5'end of the transcript, resulting in decapping and rapid exonucleolytic digestion of the mRNA. In the NSD pathway, which targets mRNAs lacking termination codons, the ribosome is believed to translate through the 3' untranslated region and stall at the end of the poly(A) tail. NSD involves an eRF3-like protein, Ski7p, which is hypothesized to bind the empty A site of the ribosome and recruit the exosome to degrade the mRNA from the 3' end. NGD targets mRNAs with stalls in translation elongation for endonucleolytic cleavage in a process involving the Dom34 and Hbs1 proteins.

Interactions and regulation (reference wiring, genes placed by orthology):
- Moror_8845 [NCBP1] binds Moror_6475 [NCBP2] and Moror_7746 [UPF1].
- Moror_15188 [CLP1] binds Moror_8080 [PCF11].
- The complex of Moror_7249 [FIP1L1] + Moror_6247 [CPSF3] + Moror_8085 [CPSF2] + Moror_423 [CPSF1] + Moror_2525 [CPSF4] binds the complex of Moror_8782 [PFS2] + Moror_4654 [WDR82] + Moror_7040 [MPE1] + Moror_9701 [PPP1C]/Moror_1279 [PPP1C] + Moror_5622 [SSU72].
- Moror_12349 [NXF] binds Moror_16014 [NXT1_2].
- Moror_6947 [SYMPK] binds the complex of Moror_16189 [CSTF2] + Moror_7174 [CSTF3]/Moror_14381 [CSTF3]/Moror_9968 [CSTF3].
- Moror_7132 [MSI]/Moror_10698 [MSI]/Moror_7732 [MSI] binds Moror_8023 [PABPC]/Moror_13748 [PABPC]/Moror_15053 [PABPC].
- Moror_7237 [ETF1]/Moror_1308 [ETF1] binds the complex of Moror_7746 [UPF1] + Moror_6369 [UPF2] + Moror_5626 [UPF3].
- The complex of Moror_7746 [UPF1] + Moror_6369 [UPF2] + Moror_5626 [UPF3] binds Moror_17460 [ERF3].
- Moror_17460 [ERF3] binds Moror_8023 [PABPC]/Moror_13748 [PABPC]/Moror_15053 [PABPC].
- Moror_10472 [SMG7] binds Moror_7746 [UPF1].
- Moror_14287 [PPP2C] group (Moror_14287 [PPP2C], Moror_13248 [PPP2R1], Moror_7039 [PPP2R2], Moror_8964 [PPP2R5]) binds Moror_2326 [SMG6].
- Moror_2326 [SMG6] binds Moror_7746 [UPF1].

Genes:
- Moror_8845: cap binding protein 80-pb [K12882]
- Moror_6475: small subunit of nuclear cap-binding protein complex [K12883]
- Moror_5626: hypothetical protein [K14328]
- Moror_8399: rna-binding protein 8a [K12876]
- Moror_5036: mago nashi domain protein [K12877]
- Moror_8119: eukaryotic translation initiation factor eif-4a [K13025; EC 5.6.2.7]
- Moror_12826: histone deacetylase complex protein [K14324]
- Moror_17647: hypothetical protein [K14325]
- Moror_4988: rna annealing factor [K12881]
- Moror_6219: rna annealing protein [K12881]
- Moror_7683: tho complex subunit 4-a-like [K12881]
- Moror_12901: atp-dependent rna helicase dbp5 [K18655; EC 5.6.2.7]
- Moror_10713: poly + mrna-nucleus export-related protein [K18723]
- Moror_12349: mrna export receptor mex67 [K14284]
- Moror_16014: ntf2-related export protein 1-like [K14285]
- Moror_13182: atp-dependent rna helicase sub2 [K12812; EC 5.6.2.7]
- Moror_17499: rna binding protein [K14294]
- Moror_3102: hypothetical protein [K13171]
- Moror_8901: mrna capping methyltransferase [K00565; EC 2.1.1.56]
- Moror_17678: polyadenylate-binding protein 2 [K14396]
- Moror_993: cleavage and polyadenylation specific factor 5 [K14397]
- Moror_3328: poly polymerase pla1 [K14376; EC 2.7.7.19]
- Moror_15188: pre-mrna cleavage complex ii protein clp1 [K14399; EC 2.7.1.78]
- Moror_8080: putative pre-mrna cleavage factor cfi subunit [K14400]
- Moror_423: cleavage and polyadenylation specific protein [K14401]
- Moror_8085: cleavage and polyadenylation specificity factor subunit [K14402]
- Moror_6247: endoribonuclease ysh1 [K14403; EC 3.1.27.-]
- Moror_2525: yth1p [K14404]
- Moror_7249: pre-mrna polyadenylation factor fip1 [K14405]
- Moror_7040: zinc knuckle domain-containing protein [K15541]
- Moror_8782: polyadenylation factor subunit 2 [K15542]
- Moror_4654: wd repeat-containing protein 82 [K14962]
- Moror_9701: serine threonine-protein phosphatase pp-z [K06269; EC 3.1.3.16]
- Moror_1279: serine threonine-protein phosphatase pp1 [K06269; EC 3.1.3.16]
- Moror_5622: phosphoprotein phosphatase [K15544; EC 3.1.3.16]
- Moror_16189: hypothetical protein [K14407]
- Moror_7174: mrna 3 -end-processing protein rna14 [K14408]
- Moror_14381: mrna 3 -end-processing protein rna14 [K14408]
- Moror_9968: cfia complex component [K14408]
- Moror_6947: cleavage polyadenylation specificity factor [K06100]
- Moror_7132: heterogeneous nuclear ribonucleoprotein hrp1 [K14411]
- Moror_10698: hnrnp a1-gamma isoform [K14411]
- Moror_7732: heterogeneous nuclear ribonucleoprotein hrp1 [K14411]
- Moror_8023: polyadenylate-binding protein [K13126]
- Moror_13748: polyadenylate-binding protein [K13126]
- Moror_15053: polyadenylate-binding protein [K13126]
- Moror_7237: eukaryotic peptide chain release factor subunit 1 [K03265]
- Moror_1308: peptide chain release factor erf subunit 1 [K03265]
- Moror_17460: eukaryotic polypeptide chain release factor 3 [K03267]
- Moror_7746: atp-dependent helicase nam7 [K14326; EC 5.6.2.5, 5.6.2.3]
- Moror_6369: nonsense-mediated mrna decay factor [K14327]
- Moror_10472: protein kinase subdomain-containing protein [K14409]
- Moror_2326: hypothetical protein [K11124; EC 3.1.-.-]
- Moror_14287: serine threonine-protein phosphatase pp2a catalytic subunit [K04382; EC 3.1.3.16]
- Moror_13248: protein phosphatase pp2a regulatory subunit a [K03456]
- Moror_7039: protein phosphatase 2a regulatory b subunit [K04354]
- Moror_8964: protein phosphatase pp2a0 b subunit gamma isoform [K11584]
- Moror_1411: ef tu gtp binding domain-containing protein [K14416]
